# Protein homeostasis > proteolysis > serine-type peptidase activities > mitochondrion Clp-type protease complex > chaperone component ClpX

Organism: Oryza alta
Source: MapMan bin assignment (PLAZA 5.0)

Genes assigned to this bin (11):
GWHGAZTO019090 GWHGAZTO084822 GWHGAZTO084823 GWHGAZTO084821 GWHGAZTO035888 GWHGAZTO017812 GWHGAZTO069446 GWHGAZTO006336 GWHGAZTO058667 GWHGAZTO006337 GWHGAZTO070703

Identifier: 19.4.2.8.2
Parent bin: Protein homeostasis > proteolysis > serine-type peptidase activities > mitochondrion Clp-type protease complex
